Cell cycle organisation > mitosis and meiosis > metaphase to anaphase transition > Anaphase-Promoting Complex/Cyclosome (APC/C)-dependent ubiquitination > APC/C E3 ubiquitin protein ligase complex > catalytic core subcomplex
Zea mays, MapMan bin assignment (PLAZA 5.0)

Identifier: 13.3.3.1.1.3
Parent bin: Cell cycle organisation > mitosis and meiosis > metaphase to anaphase transition > Anaphase-Promoting Complex/Cyclosome (APC/C)-dependent ubiquitination > APC/C E3 ubiquitin protein ligase complex
Child terms with annotated genes: Cell cycle organisation > mitosis and meiosis > metaphase to anaphase transition > Anaphase-Promoting Complex/Cyclosome (APC/C)-dependent ubiquitination > APC/C E3 ubiquitin protein ligase complex > catalytic core subcomplex > scaffold component APC2 (1); Cell cycle organisation > mitosis and meiosis > metaphase to anaphase transition > Anaphase-Promoting Complex/Cyclosome (APC/C)-dependent ubiquitination > APC/C E3 ubiquitin protein ligase complex > catalytic core subcomplex > component APC10 (2)

Cell cycle organisation > mitosis and meiosis > metaphase to anaphase transition > Anaphase-Promoting Complex/Cyclosome (APC/C)-dependent ubiquitination > APC/C E3 ubiquitin protein ligase complex > catalytic core subcomplex > scaffold component APC2 (1):
- LOC103626410 (anaphase-promoting complex subunit 2)

Cell cycle organisation > mitosis and meiosis > metaphase to anaphase transition > Anaphase-Promoting Complex/Cyclosome (APC/C)-dependent ubiquitination > APC/C E3 ubiquitin protein ligase complex > catalytic core subcomplex > component APC10 (2):
- LOC100502261 (Anaphase-promoting complex subunit 10)
- LOC100282264 (anaphase-promoting complex subunit 10)
